Organism: Flavobacterium album. Proteins placed by automatic annotation (unreviewed entries).

Sub-pathway: L-serine from 3-phospho-D-glycerate
Step 2 of 3: phosphoserine transaminase (EC 2.6.1.52). Genes: serC (HYN59_13450, A0A2S1R0A9)
  O-phospho-L-serine + 2-oxoglutarate = 3-phosphooxypyruvate + L-glutamate [RHEA:14329]
  4-(phosphooxy)-L-threonine + 2-oxoglutarate = (R)-3-hydroxy-2-oxo-4-phosphooxybutanoate + L-glutamate [RHEA:16573]

Pathway: L-serine biosynthesis (amino-acid biosynthesis) in Flavobacterium album.
